A KEGG organism pathway
Organism: Luteibacter aegosomatissinici (Prokaryotes > Bacteria > other Gammaproteobacteria > Luteibacter)
Genes are placed on KEGG's reference pathway by orthology. The organism may not use every step.
Only part of this genome's gene assignments is listed here.

Reactions
  Trinitrotoluene => 4-Hydroxylamino-2,6-dinitrotoluene. Trinitrotoluene + 2 NADPH + 2 H+ <=> 4-Hydroxylamino-2,6-dinitrotoluene + 2 NADP+ + H2O (R08014, EC 1.-.-.-). Catalysed by N-ethylmaleimide reductase: L2Y97_00155.
  Trinitrotoluene => 4-Hydroxylamino-2,6-dinitrotoluene. Trinitrotoluene + 2 NADH + 2 H+ <=> 4-Hydroxylamino-2,6-dinitrotoluene + 2 NAD+ + H2O (R08017, EC 1.-.-.-). Catalysed by N-ethylmaleimide reductase: L2Y97_00155.
  Trinitrotoluene => 2-Hydroxylamino-4,6-dinitrotoluene. Trinitrotoluene + 2 NADH + 2 H+ <=> 2-Hydroxylamino-4,6-dinitrotoluene + 2 NAD+ + H2O (R08042, EC 1.-.-.-). Catalysed by N-ethylmaleimide reductase: L2Y97_00155.

This pathway is Nitrotoluene degradation - Luteibacter aegosomatissinici.
KEGG pathway laeo00633
Class: Metabolism > Xenobiotics biodegradation and metabolism
